Predicted complex ACVR1-BMPR2-FKBP1B-KCNK18 and others
Organism: Homo sapiens
Complex Portal accession: CPX-17430

Components:
SLC8A1 (Sodium/calcium exchanger 1, UniProt P32418)
FKBP1B (Peptidyl-prolyl cis-trans isomerase FKBP1B, UniProt P68106)
ACVR1 (Activin receptor type-1, UniProt Q04771)
BMPR2 (Bone morphogenetic protein receptor type-2, UniProt Q13873)
KCNK18 (Potassium channel subfamily K member 18, UniProt Q7Z418)
TMEM204 (Transmembrane protein 204, UniProt Q9BSN7)

hu.MAP: huMAP3_09880.1
Evidence: machine learning method evidence used in automatic assertion (ECO:0008004)